Polypeptide chain elongation in Gloeomargarita lithophora Alchichica-D10

Class: Protein biosynthesis. Proteins placed by automatic annotation (unreviewed entries).

Other members. Genes: efp (GlitD10_0115, A0A1J0A901)
